Protein homeostasis > ubiquitin-proteasome system > ubiquitin-fold protein deconjugation > SUMO deconjugation
Ananas comosus, MapMan bin assignment (PLAZA 5.0)

Identifier: 19.2.3.2
Parent bin: Protein homeostasis > ubiquitin-proteasome system > ubiquitin-fold protein deconjugation
Child terms with annotated genes: Protein homeostasis > ubiquitin-proteasome system > ubiquitin-fold protein deconjugation > SUMO deconjugation > protease (SPF) (1); Protein homeostasis > ubiquitin-proteasome system > ubiquitin-fold protein deconjugation > SUMO deconjugation > protease (OTS) (2); Protein homeostasis > ubiquitin-proteasome system > ubiquitin-fold protein deconjugation > SUMO deconjugation > peptidase (DeSI) (2)

Protein homeostasis > ubiquitin-proteasome system > ubiquitin-fold protein deconjugation > SUMO deconjugation > protease (SPF) (1):
LOC109726406

Protein homeostasis > ubiquitin-proteasome system > ubiquitin-fold protein deconjugation > SUMO deconjugation > protease (OTS) (2):
- Aco006169
- Aco012730

Protein homeostasis > ubiquitin-proteasome system > ubiquitin-fold protein deconjugation > SUMO deconjugation > peptidase (DeSI) (2):
- Aco014573
- LOC109726988 (desumoylating isopeptidase 1-like)
